3-deoxy-D-manno-octulosonate biosynthesis in Hansschlegelia zhihuaiae

Class: Carbohydrate biosynthesis. Proteins placed by automatic annotation (unreviewed entries).

Sub-pathway: 3-deoxy-D-manno-octulosonate from D-ribulose 5-phosphate
Step 2 of 3: 3-deoxy-8-phosphooctulonate synthase (EC 2.5.1.55). Genes: kdsA (EK403_08400, A0A4Q0MJT6)
  D-arabinose 5-phosphate + phosphoenolpyruvate + H2O = 3-deoxy-alpha-D-manno-2-octulosonate-8-phosphate + phosphate [RHEA:14053]
